Tetrahydrofolate interconversion in Cohnella pontilimi

Class: One-carbon metabolism. Proteins placed by automatic annotation (unreviewed entries).

Member: glycine hydroxymethyltransferase (EC 2.1.2.1). Genes: glyA (E5161_11785, A0A4U0FAP9)
  (6R)-5,10-methylene-5,6,7,8-tetrahydrofolate + glycine + H2O = (6S)-5,6,7,8-tetrahydrofolate + L-serine [RHEA:15481]
Member: methylenetetrahydrofolate dehydrogenase (NADP(+)) (EC 1.5.1.5); methenyltetrahydrofolate cyclohydrolase (EC 3.5.4.9). Genes: folD (E5161_03440, A0A4U0FIZ5)
  (6R)-5,10-methylene-5,6,7,8-tetrahydrofolate + NADP(+) = (6R)-5,10-methenyltetrahydrofolate + NADPH [RHEA:22812]
  (6R)-5,10-methenyltetrahydrofolate + H2O = (6R)-10-formyltetrahydrofolate + H(+) [RHEA:23700]
Other members. Genes: E5161_05030 (A0A4U0FIJ2)
